A KEGG organism pathway
Organism: Bacteroides thetaiotaomicron VPI-5482 (Prokaryotes > Bacteria > Bacteroidota > Bacteroides)
Genes are placed on KEGG's reference pathway by orthology. The organism may not use every step.

[Reactions]
Nitrite => Ammonia. Ammonia + 2 H2O + 6 Ferricytochrome c <=> Nitrite + 6 Ferrocytochrome c + 6 H+ (R05712, EC 1.7.2.2). Catalysed by nitrite reductase (cytochrome c-552): BT_1417; cytochrome c nitrite reductase small subunit: BT_1418.
Ammonia => L-Glutamine. ATP + L-Glutamate + Ammonia <=> ADP + Orthophosphate + L-Glutamine (R00253, EC 6.3.1.2). Catalysed by glutamine synthetase: BT_0543, BT_0785, BT_4339.
L-Glutamate <=> Ammonia. L-Glutamate + NADP+ + H2O <=> 2-Oxoglutarate + Ammonia + NADPH + H+ (R00248, EC 1.4.1.13, 1.4.1.4). Catalysed by glutamate dehydrogenase (NADP+): BT_1970, BT_1973; glutamate synthase (NADPH) large chain: BT_0553; glutamate synthase (NADPH) small chain: BT_0552, BT_4310.
L-Glutamine => L-Glutamate. 2 L-Glutamate + NADP+ <=> L-Glutamine + 2-Oxoglutarate + NADPH + H+ (R00114, EC 1.4.1.13). Catalysed by glutamate synthase (NADPH) large chain: BT_0553; glutamate synthase (NADPH) small chain: BT_0552, BT_4310.
CO2 => HCO3-. HCO3- + H+ <=> CO2 + H2O (R10092, EC 4.2.1.1). Catalysed by carbonic anhydrase: BT_1681.
Hydroxylamine => Ammonia. Ammonia + NAD+ + H2O <=> Hydroxylamine + NADH + H+ (R00143, EC 1.7.99.1). Catalysed by hydroxylamine reductase: BT_0687.
2-Nitropropane => Nitrite. Ethylnitronate + Oxygen + Reduced FMN <=> Acetaldehyde + Nitrite + FMN + H2O (R00025, EC 1.13.12.16). Catalysed by nitronate monooxygenase: BT_1886.

Name of this pathway: Nitrogen metabolism - Bacteroides thetaiotaomicron VPI-5482
KEGG pathway bth00910
Class: Metabolism > Energy metabolism
